One subsystem of EMBL GEMs Bifidobacterium minimum LMG 11592, a genome-scale metabolic model of Bifidobacterium minimum LMG 11592: 12 reactions and 12 genes.
The model file names no subsystems; reactions are grouped by the subsystem or pathway that their identifiers have in BiGG, VMH, KEGG or MetaCyc, so a group may be only a fragment of its pathway.

1. Aspartate kinase, EC 2.7.2.4
   L-Aspartate + ATP <-> 4-Phospho-L-aspartate + ADP  (cytosol)
   Genes: WP_081648014.1

2. Aspartate-semialdehyde dehydrogenase, EC 1.2.1.11
   L-Aspartate 4-semialdehyde + NADP+ + Phosphate <-> 4-Phospho-L-aspartate + H+ + NADPH  (cytosol)
   Genes: WP_022861220.1

3. Homoserine dehydrogenase (NADPH), EC 1.1.1.3
   L-Homoserine + NADP+ <-> L-Aspartate 4-semialdehyde + H+ + NADPH  (cytosol)
   Genes: WP_022860796.1

4. Dihydrodipicolinate synthase
   L-Aspartate 4-semialdehyde + Pyruvate -> 2,3-Dihydrodipicolinate + H+ + 2 H2O  (cytosol)
   Genes: WP_026647600.1

5. Dihydrodipicolinate reductase (NADPH), EC 1.3.1.26
   2,3-Dihydrodipicolinate + H+ + NADPH -> NADP+ + 2,3,4,5-Tetrahydrodipicolinate  (cytosol)
   Genes: WP_022861664.1

6. Tetrahydrodipicolinate succinylase, EC 2.3.1.117
   H2O + Succinyl-CoA + 2,3,4,5-Tetrahydrodipicolinate -> CoA + N-Succinyl-2-L-amino-6-oxoheptanedioate  (cytosol)
   Genes: WP_022861568.1

7. Succinyldiaminopimelate transaminase, EC 2.6.1.17
   2-Oxoglutarate + N-Succinyl-LL-2,6-diaminoheptanedioate <-> L-Glutamate + N-Succinyl-2-L-amino-6-oxoheptanedioate  (cytosol)
   Genes: WP_081648070.1

8. Homoserine kinase, EC 2.7.1.39
   ATP + L-Homoserine -> ADP + H+ + O-Phospho-L-homoserine  (cytosol)
   Genes: WP_022860797.1

9. Threonine synthase, EC 4.2.3.1
   H2O + O-Phospho-L-homoserine -> Phosphate + L-Threonine  (cytosol)
   Genes: WP_022860569.1

10. Succinyl-diaminopimelate desuccinylase, EC 3.5.1.18
   H2O + N-Succinyl-LL-2,6-diaminoheptanedioate -> LL-2,6-Diaminoheptanedioate + Succinate  (cytosol)
   Genes: WP_081647969.1

11. Diaminopimelate epimerase, EC 5.1.1.7
   LL-2,6-Diaminoheptanedioate <-> Meso-2,6-Diaminoheptanedioate  (cytosol)
   Genes: WP_022861158.1

12. Diaminopimelate decarboxylase, EC 4.1.1.20
   Meso-2,6-Diaminoheptanedioate + H+ -> CO2 + L-Lysine  (cytosol)
   Genes: WP_081928462.1

Genes: WP_022861220.1, WP_081648014.1, WP_081928462.1, WP_022861158.1, WP_022861664.1, WP_026647600.1, WP_022860796.1, WP_022860797.1, WP_081647969.1, WP_081648070.1, WP_022861568.1, WP_022860569.1

Subsystem: Threonine and Lysine Metabolism